Pathway: Estrogen signaling pathway - Camelus bactrianus (Bactrian camel)
KEGG pathway cbai04915
Organism: Camelus bactrianus (Bactrian camel) (Eukaryotes > Animals > Mammals > Artiodactyla)
Projected from a reference pathway through KEGG orthologs, so not all of it need apply to this organism.
Class: Organismal Systems > Endocrine system

Estrogens are steroid hormones that regulate a plethora of physiological processes in mammals, including reproduction, cardiovascular protection, bone integrity, cellular homeostasis, and behavior. Estrogen mediates its cellular actions through two signaling pathways classified as "nuclear-initiated steroid signaling" and "membrane-initiated steroid signaling". In the "nuclear" pathway, estrogen binds either ERalpha or ERbeta, which in turn translocates to the nucleus, binds DNA at ERE elements and activates the expression of ERE-dependent genes. In "membrane" pathway, Estrogen can exert its actions through a subpopulation of ER at the plasma membrane (mER) or novel G-protein coupled E2 receptors (GPER). Upon activation of these receptors various signaling pathways (i.e. Ca2+, cAMP, protein kinase cascades) are rapidly activated and ultimately influence downstream transcription factors.

## Interactions and regulation (reference wiring, genes placed by orthology)
* Key: -> activation, -| inhibition, => induced expression, =| repressed expression, --- binding, -+- dissociation, ..> indirect effect, -/- lost interaction, ... state change.
* Estradiol-17beta --- ESR1/ESR2
* Estradiol-17beta -> GPER1
* GPER1 -> GNAS/105071802 [GNAS]
* GNAS/105071802 [GNAS] -> SRC; ADCY1 group (ADCY1, ADCY2, ADCY3, ADCY4, ADCY5, ADCY6, ADCY7, ADCY8, ADCY9)
* SRC -> MMP2/MMP9
* MMP2/MMP9 -> HBEGF
* HBEGF -> HBEGF
* HBEGF -> EGFR
* EGFR -> SHC1 group (SHC1, SHC2, SHC3, SHC4); PIK3CA group (PIK3CA, PIK3CD, PIK3CB, PIK3R2, PIK3R1, PIK3R3)
* SHC1 group -> GRB2
* GRB2 -> SOS2/SOS1
* SOS2/SOS1 -> HRAS/KRAS/NRAS
* HRAS/KRAS/NRAS -> RAF1
* RAF1 -> MAP2K1/MAP2K2
* MAP2K1/MAP2K2 -> MAPK3/MAPK1
* MAPK3/MAPK1 -> ESR1/ESR2; CREB1 group (CREB1, ATF2, ATF4, CREB3L1, CREB3L3, CREB3L4, CREB3L2, CREB3, CREB5, ATF6B) (phosphorylation)
* ESR1/ESR2 --- FOS/JUN/SP1
* PIK3CA group -> AKT1/AKT3/AKT2 (indirect effect)
* ADCY1 group -> 3',5'-Cyclic AMP
* 3',5'-Cyclic AMP -> PRKACB/PRKACA
* PRKACB/PRKACA -| RAF1
* the complex of NCOA1/NCOA2/NCOA3 + ESR1/ESR2 => BCL2; EBAG9; KRT18 group (KRT18, KRT33A, KRT15, KRT13, KRT36, KRT19, KRT17, KRT34, KRT35, KRT10, KRT12, KRT20, KRT23, KRT39, KRT40, KRT28, KRT27, KRT26, KRT25, KRT24, 105079321 [KRT1], 105079323 [KRT1], 105079328 [KRT1], 105079331 [KRT1]); CTSD; PGR; GREB1
* the complex of NCOA1/NCOA2/NCOA3 + ESR1/ESR2 => PGR; TGFA; RARA
* 4-Aminobutanoate -> GABBR1/GABBR2
* GABBR1/GABBR2 -> GNAI2 group (GNAI2, GNAI1, GNAI3, GNAO1)
* GNAI2 group -> KCNJ3 group (KCNJ3, KCNJ6, KCNJ9, KCNJ5)
* OPRM1 -> GNAI2 group
* GRM1 -> GNAQ
* GNAQ -> PLCB2 group (PLCB2, PLCB4, PLCB1, PLCB3)
* PLCB2 group -> Diacylglycerol; D-myo-Inositol 1,4,5-trisphosphate
* D-myo-Inositol 1,4,5-trisphosphate -> ITPR1/ITPR2/ITPR3
* Diacylglycerol -> PRKCD
* PRKCD -> ADCY1 group
* PRKACB/PRKACA -| KCNJ3 group
* PRKACB/PRKACA -> CREB1 group (phosphorylation)
* Calcium cation -> CALM1 group (CALM1, CALM2, CALM3, CALML4, CALML6, 105074723 [CALM])
* CALM1 group -> NOS3
* NOS3 -> Nitric oxide
* Nitric oxide -> CREB1 group
* Estradiol-17beta -> ESR1/ESR2
* ESR1/ESR2 -> SRC
* SRC -> PIK3CA group; HRAS/KRAS/NRAS
* AKT1/AKT3/AKT2 -> NOS3

## Genes
* ESR1 (105077329): estrogen receptor [K08550]
* ESR2 (105074660): estrogen receptor beta [K08551]
* HSP90AA1 (105079942): heat shock protein HSP 90-alpha [K04079]
* HSP90AB1 (105083823): heat shock protein HSP 90-beta [K04079]
* HSP90B1 (105081297): endoplasmin [K09487]
* FKBP4 (105076394): peptidyl-prolyl cis-trans isomerase FKBP4 [K09571; EC 5.2.1.8]
* FKBP5 (105064184): peptidyl-prolyl cis-trans isomerase FKBP5 [K09571; EC 5.2.1.8]
* HSPA8 (105078638): LOW QUALITY PROTEIN: heat shock cognate 71 kDa protein [K03283]
* HSPA6 (105068023): heat shock 70 kDa protein 6 [K03283]
* HSPA1A (105074047): heat shock 70 kDa protein 1B-like [K03283]
* HSPA1B (105074048): LOW QUALITY PROTEIN: heat shock 70 kDa protein 1A/1B [K03283]
* HSPA1L (105074049): heat shock 70 kDa protein 1-like [K03283]
* NCOA1 (105063876): nuclear receptor coactivator 1 isoform X1 [K09101; EC 2.3.1.48]
* NCOA2 (105078564): nuclear receptor coactivator 2 isoform X1 [K11255]
* NCOA3 (105071872): LOW QUALITY PROTEIN: nuclear receptor coactivator 3 [K11256; EC 2.3.1.48]
* BCL2 (105073903): LOW QUALITY PROTEIN: apoptosis regulator Bcl-2 [K02161]
* EBAG9 (105069663): receptor-binding cancer antigen expressed on SiSo cells [K22455]
* KRT18 (105076272): LOW QUALITY PROTEIN: keratin, type I cytoskeletal 18 [K07604]
* KRT33A (105079320): keratin, type I cuticular Ha3-I [K07604]
* 105079321: keratin, type I cuticular Ha3-I-like [K07604]
* 105079323: keratin, type I microfibrillar 48 kDa, component 8C-1 [K07604]
* KRT15 (105079324): keratin, type I cytoskeletal 15 [K07604]
* KRT13 (105079325): keratin, type I cytoskeletal 13 [K07604]
* KRT36 (105079326): keratin, type I cuticular Ha6 [K07604]
* KRT19 (105079327): keratin, type I cytoskeletal 19-like [K07604]
* 105079328: keratin, type I cytoskeletal 14 [K07604]
* KRT17 (105079329): keratin, type I cytoskeletal 17 [K07604]
* 105079331: keratin, type I cytoskeletal 42 [K07604]
* KRT34 (105079339): keratin, type I cuticular Ha4-like [K07604]
* KRT35 (105079342): keratin, type I cuticular Ha5 [K07604]
* KRT10 (105073216): LOW QUALITY PROTEIN: keratin, type I cytoskeletal 10 [K07604]
* KRT12 (105073217): keratin, type I cytoskeletal 12 [K07604]
* KRT20 (105073218): keratin, type I cytoskeletal 20 isoform X1 [K07604]
* KRT23 (105073219): LOW QUALITY PROTEIN: keratin, type I cytoskeletal 23 [K07604]
* KRT39 (105073220): keratin, type I cytoskeletal 39 [K07604]
* KRT40 (105073221): keratin, type I cytoskeletal 40 [K07604]
* KRT28 (105073224): keratin, type I cytoskeletal 28 [K07604]
* KRT27 (105073225): keratin, type I cytoskeletal 27 [K07604]
* KRT26 (105073227): keratin, type I cytoskeletal 26 [K07604]
* KRT25 (105073228): keratin, type I cytoskeletal 25 [K07604]
* KRT24 (105073329): LOW QUALITY PROTEIN: keratin, type I cytoskeletal 24 [K07604]
* CTSD (105070396): cathepsin D [K01379; EC 3.4.23.5]
* GREB1 (105076047): protein GREB1 [K27477]
* PGR (105083583): LOW QUALITY PROTEIN: progesterone receptor [K08556]
* TGFA (105075786): protransforming growth factor alpha [K08774]
* RARA (105073239): retinoic acid receptor alpha [K08527]
* FOS (105075289): proto-oncogene c-Fos [K04379]
* JUN (105071674): transcription factor AP-1 [K04448]
* SP1 (105076285): transcription factor Sp1 [K04684]
* GPER1 (105077878): G-protein coupled estrogen receptor 1 [K04246]
* 105071802: guanine nucleotide-binding protein G(s) subunit alpha [K04632]
* GNAS (105071803): neuroendocrine secretory protein 55 [K04632]
* SRC (105073493): proto-oncogene tyrosine-protein kinase Src [K05704; EC 2.7.10.2]
* MMP2 (105075731): 72 kDa type IV collagenase [K01398; EC 3.4.24.24]
* MMP9 (105071885): matrix metalloproteinase-9 [K01403; EC 3.4.24.35]
* HBEGF (105082198): proheparin-binding EGF-like growth factor [K08523]
* ADCY1 (105080525): adenylate cyclase type 1 [K08041; EC 4.6.1.1]
* ADCY2 (105081234): adenylate cyclase type 2 [K08042; EC 4.6.1.1]
* ADCY3 (105063873): adenylate cyclase type 3 isoform X1 [K08043; EC 4.6.1.1]
* ADCY4 (105068818): adenylate cyclase type 4 [K08044; EC 4.6.1.1]
* ADCY5 (105081635): adenylate cyclase type 5 [K08045; EC 4.6.1.1]
* ADCY6 (105076187): adenylate cyclase type 6 [K08046; EC 4.6.1.1]
* ADCY7 (105074271): adenylate cyclase type 7 isoform X1 [K08047; EC 4.6.1.1]
* ADCY8 (105082946): adenylate cyclase type 8 [K08048; EC 4.6.1.1]
* ADCY9 (105064797): adenylate cyclase type 9 [K08049; EC 4.6.1.1]
* PRKACB (105075498): cAMP-dependent protein kinase catalytic subunit beta isoform X1 [K04345; EC 2.7.11.11]
* PRKACA (105068302): cAMP-dependent protein kinase catalytic subunit alpha isoform X1 [K04345; EC 2.7.11.11]
* CREB1 (105072963): cyclic AMP-responsive element-binding protein 1 isoform X1 [K05870]
* ATF2 (105073454): cyclic AMP-dependent transcription factor ATF-2 [K04450]
* ATF4 (105073101): cyclic AMP-dependent transcription factor ATF-4 [K04374]
* CREB3L1 (105076770): cyclic AMP-responsive element-binding protein 3-like protein 1 [K09048]
* CREB3L3 (105078379): cyclic AMP-responsive element-binding protein 3-like protein 3 [K09048]
* CREB3L4 (105068196): cyclic AMP-responsive element-binding protein 3-like protein 4 isoform X1 [K09048]
* CREB3L2 (105063046): cyclic AMP-responsive element-binding protein 3-like protein 2 [K09048]
* CREB3 (105067333): LOW QUALITY PROTEIN: cyclic AMP-responsive element-binding protein 3 [K09048]
* CREB5 (105082021): cyclic AMP-responsive element-binding protein 5 isoform X1 [K09047]
* ATF6B (105074031): cyclic AMP-dependent transcription factor ATF-6 beta [K09049]
* EGFR (105067674): epidermal growth factor receptor [K04361; EC 2.7.10.1]
* SHC1 (105068173): SHC-transforming protein 1 isoform X1 [K06279]
* SHC2 (105078342): SHC-transforming protein 2 [K17447]
* SHC3 (105065419): SHC-transforming protein 3 [K17448]
* SHC4 (105077007): SHC-transforming protein 4 [K17449]
* GRB2 (105065653): growth factor receptor-bound protein 2 [K04364]
* SOS2 (105078489): son of sevenless homolog 2 [K03099]
* SOS1 (105078987): son of sevenless homolog 1 [K03099]
* HRAS (105069943): GTPase HRas isoform X1 [K02833]
* KRAS (105062297): GTPase KRas [K07827]
* NRAS (105079555): GTPase NRas [K07828]
* RAF1 (105067475): RAF proto-oncogene serine/threonine-protein kinase isoform X1 [K04366; EC 2.7.11.1]
* MAP2K1 (105069422): dual specificity mitogen-activated protein kinase kinase 1 [K04368; EC 2.7.12.2]
* MAP2K2 (105078209): dual specificity mitogen-activated protein kinase kinase 2 [K04369; EC 2.7.12.2]
* MAPK3 (105082839): mitogen-activated protein kinase 3 [K04371; EC 2.7.11.24]
* MAPK1 (105069349): mitogen-activated protein kinase 1 [K04371; EC 2.7.11.24]
* PIK3CA (105063312): LOW QUALITY PROTEIN: phosphatidylinositol 4,5-bisphosphate 3-kinase catalytic subunit alpha isoform [K00922; EC 2.7.1.153]
* PIK3CD (105071167): LOW QUALITY PROTEIN: phosphatidylinositol 4,5-bisphosphate 3-kinase catalytic subunit delta isoform [K00922; EC 2.7.1.153]
* PIK3CB (105066839): LOW QUALITY PROTEIN: phosphatidylinositol 4,5-bisphosphate 3-kinase catalytic subunit beta isoform [K00922; EC 2.7.1.153]
* PIK3R2 (105082679): phosphatidylinositol 3-kinase regulatory subunit beta [K02649]
* PIK3R1 (105064416): phosphatidylinositol 3-kinase regulatory subunit alpha [K02649]
* PIK3R3 (105065663): phosphatidylinositol 3-kinase regulatory subunit gamma [K02649]
* AKT1 (105079975): RAC-alpha serine/threonine-protein kinase [K04456; EC 2.7.11.1]
* AKT3 (105083596): RAC-gamma serine/threonine-protein kinase [K04456; EC 2.7.11.1]
* AKT2 (105062855): RAC-beta serine/threonine-protein kinase [K04456; EC 2.7.11.1]
* GABBR1 (105084061): gamma-aminobutyric acid type B receptor subunit 1 [K04615]
* GABBR2 (105067386): LOW QUALITY PROTEIN: gamma-aminobutyric acid type B receptor subunit 2 [K04615]
* GNAI2 (105080234): guanine nucleotide-binding protein G(i) subunit alpha-2 [K04630]
* GNAI1 (105062385): guanine nucleotide-binding protein G(i) subunit alpha-1 [K04630]
* GNAI3 (105063651): guanine nucleotide-binding protein G(k) subunit alpha [K04630]
* GNAO1 (105078712): guanine nucleotide-binding protein G(o) subunit alpha [K04534]
* KCNJ3 (105081914): G protein-activated inward rectifier potassium channel 1 isoform X1 [K04997]
* KCNJ6 (105072485): G protein-activated inward rectifier potassium channel 2 [K05000]
* KCNJ9 (105069587): G protein-activated inward rectifier potassium channel 3 [K05002]
* KCNJ5 (105071238): G protein-activated inward rectifier potassium channel 4 [K04999]
* OPRM1 (105077337): mu-type opioid receptor isoform X1 [K04215]
* PRKCD (105080156): protein kinase C delta type [K06068; EC 2.7.11.13]
* GNAQ (105067298): guanine nucleotide-binding protein G(q) subunit alpha [K04634]
* PLCB2 (105077045): 1-phosphatidylinositol 4,5-bisphosphate phosphodiesterase beta-2 [K05858; EC 3.1.4.11]
* PLCB4 (105082996): 1-phosphatidylinositol 4,5-bisphosphate phosphodiesterase beta-4 [K05858; EC 3.1.4.11]
* PLCB1 (105082997): 1-phosphatidylinositol 4,5-bisphosphate phosphodiesterase beta-1 isoform X1 [K05858; EC 3.1.4.11]
* PLCB3 (105070632): 1-phosphatidylinositol 4,5-bisphosphate phosphodiesterase beta-3 [K05858; EC 3.1.4.11]
* ITPR1 (105074761): LOW QUALITY PROTEIN: inositol 1,4,5-trisphosphate receptor type 1 [K04958]
* ITPR2 (105062304): inositol 1,4,5-trisphosphate receptor type 2 isoform X1 [K04959]
* ITPR3 (105064212): inositol 1,4,5-trisphosphate receptor type 3 [K04960]
* 105074723: calmodulin-like [K02183]
* CALM1 (105079857): calmodulin [K02183]
* CALM2 (105079032): calmodulin [K02183]
* CALM3 (105062547): calmodulin [K02183]
* CALML4 (105069522): calmodulin-like protein 4 [K02183]
* CALML6 (105071194): LOW QUALITY PROTEIN: calmodulin-like protein 6 [K02183]
* NOS3 (105067010): nitric oxide synthase, endothelial [K13242; EC 1.14.13.39]
* GRM1 (105077300): metabotropic glutamate receptor 1 isoform X1 [K04603]

## Compounds on the reference map, across all species
Calcium cation; Diacylglycerol; Potassium cation; 4-Aminobutanoate; Nitric oxide; 3',5'-Cyclic AMP; Estradiol-17beta; D-myo-Inositol 1,4,5-trisphosphate

## Related pathways
* MAPK signaling pathway; Calcium signaling pathway; PI3K-Akt signaling pathway; Vascular smooth muscle contraction; GABAergic synapse; Ovarian steroidogenesis
